Cytoskeleton organisation > actin and tubulin folding > Prefoldin co-chaperone complex > component PFD3
Vaccinium macrocarpon, MapMan bin assignment (PLAZA 5.0)

Identifier: 20.3.2.3
Parent bin: Cytoskeleton organisation > actin and tubulin folding > Prefoldin co-chaperone complex

Genes assigned to this bin (1):
- vmacro15176
